Organism: Fontibacillus panacisegetis. Proteins placed by automatic annotation (unreviewed entries).

Other members. Genes: SAMN04488542_109104 (A0A1G7KD51), SAMN04488542_10999 (A0A1G7KD98), SAMN04488542_109100 (A0A1G7KDK3), FHR92_005282 (A0A7W3SYV0), FHR92_005277 (A0A7W3SYY4), FHR92_005278 (A0A7W3SZF0)

Pathway: Fe-Mo cofactor biosynthesis (cofactor biosynthesis) in Fontibacillus panacisegetis.
